Homologous recombination - Tuanshanicoccus lijuaniae
KEGG pathway tlj03440
Organism: Tuanshanicoccus lijuaniae (Prokaryotes > Bacteria > Bacilli > Tuanshanicoccus)
The steps and any description are KEGG's general ones. This genome's genes are matched to them by orthology.
Only part of this genome's gene assignments is listed here.
Class: Genetic Information Processing > Replication and repair

Homologous recombination (HR) is essential for the accurate repair of DNA double-strand breaks (DSBs), potentially lethal lesions. HR takes place in the late S-G2 phase of the cell cycle and involves the generation of a single-stranded region of DNA, followed by strand invasion, formation of a Holliday junction, DNA synthesis using the intact strand as a template, branch migration and resolution. It is investigated that RecA/Rad51 family proteins play a central role. The breast cancer susceptibility protein Brca2 and the RecQ helicase BLM (Bloom syndrome mutated) are tumor suppressors that maintain genome integrity, at least in part, through HR.

Genes
pnp (I4Q36_08890): polyribonucleotide nucleotidyltransferase [K00962; EC 2.7.7.8]
dnaB (I4Q36_00075): replicative DNA helicase [K02314; EC 5.6.2.3]
dnaG (I4Q36_05865): DNA primase [K02316; EC 2.7.7.101]
polA (I4Q36_01375): DNA polymerase I [K02335; EC 2.7.7.7]
dnaN (I4Q36_00010): DNA polymerase III subunit beta [K02338; EC 2.7.7.7]
dnaX (I4Q36_00415): DNA polymerase III subunit gamma/tau [K02343; EC 2.7.7.7]
recA (I4Q36_09345): recombination protein RecA [K03553]
recO (I4Q36_05325): DNA repair protein RecO (recombination protein O) [K03584]
recF (I4Q36_00035): DNA replication and repair protein RecF [K03629]
recN (I4Q36_08080): DNA repair protein RecN (Recombination protein N) [K03631]
recQ (I4Q36_05775): ATP-dependent DNA helicase RecQ [K03654; EC 5.6.2.4]
recU (I4Q36_05885): recombination protein U [K03700]
priA (I4Q36_01480): primosomal protein N' (replication factor Y) (superfamily II helicase) [K04066; EC 5.6.2.4]
recJ (I4Q36_04110): single-stranded-DNA-specific exonuclease [K07462; EC 3.1.-.-]
addA (I4Q36_05400): ATP-dependent helicase/nuclease subunit A [K16898; EC 5.6.2.4, 3.1.-.-]
